Organism: Rufibacter hautae. Proteins placed by automatic annotation (unreviewed entries).

Sub-pathway: L-histidine from 5-phospho-alpha-D-ribose 1-diphosphate
Step 1 of 9: ATP phosphoribosyltransferase (EC 2.4.2.17). Genes: hisG (FOA19_12640, A0A5B6TFQ7)
  1-(5-phospho-beta-D-ribosyl)-ATP + diphosphate = 5-phospho-alpha-D-ribose 1-diphosphate + ATP [RHEA:18473]
Step 3 of 9: phosphoribosyl-AMP cyclohydrolase (EC 3.5.4.19); phosphoribosyl-ATP diphosphatase (EC 3.6.1.31). Genes: hisI (FOA19_12675, A0A5B6TCC3)
  1-(5-phospho-beta-D-ribosyl)-5'-AMP + H2O = 1-(5-phospho-beta-D-ribosyl)-5-[(5-phospho-beta-D-ribosylamino)methylideneamino]imidazole-4-carboxamide [RHEA:20049]
  1-(5-phospho-beta-D-ribosyl)-ATP + H2O = 1-(5-phospho-beta-D-ribosyl)-5'-AMP + diphosphate + H(+) [RHEA:22828]
Step 4 of 9: 1-(5-phosphoribosyl)-5-[(5-phosphoribosylamino)methylideneamino]imidazole-4-carboxamide isomerase (EC 5.3.1.16). Genes: hisA (FOA19_12665, A0A5B6TFQ5)
  1-(5-phospho-beta-D-ribosyl)-5-[(5-phospho-beta-D-ribosylamino)methylideneamino]imidazole-4-carboxamide = 5-[(5-phospho-1-deoxy-D-ribulos-1-ylimino)methylamino]-1-(5-phospho-beta-D-ribosyl)imidazole-4-carboxamide [RHEA:15469]
Step 5 of 9: imidazole glycerol-phosphate synthase (EC 4.3.2.10). Genes: hisF (FOA19_12670, A0A5B6TD77)
  5-[(5-phospho-1-deoxy-D-ribulos-1-ylimino)methylamino]-1-(5-phospho-beta-D-ribosyl)imidazole-4-carboxamide + L-glutamine = D-erythro-1-(imidazol-4-yl)glycerol 3-phosphate + 5-amino-1-(5-phospho-beta-D-ribosyl)imidazole-4-carboxamide + L-glutamate + H(+) [RHEA:24793]
Step 5 of 9: imidazole glycerol-phosphate synthase (EC 4.3.2.10); glutaminase (EC 3.5.1.2). Genes: hisH (FOA19_12660, A0A5B6TFV0)
  5-[(5-phospho-1-deoxy-D-ribulos-1-ylimino)methylamino]-1-(5-phospho-beta-D-ribosyl)imidazole-4-carboxamide + L-glutamine = D-erythro-1-(imidazol-4-yl)glycerol 3-phosphate + 5-amino-1-(5-phospho-beta-D-ribosyl)imidazole-4-carboxamide + L-glutamate + H(+) [RHEA:24793]
  L-glutamine + H2O = L-glutamate + NH4(+) [RHEA:15889]
Step 6 of 9: imidazoleglycerol-phosphate dehydratase (EC 4.2.1.19); histidinol-phosphatase (EC 3.1.3.15). Genes: hisB (FOA19_12655, A0A5B6TNY2)
  D-erythro-1-(imidazol-4-yl)glycerol 3-phosphate = 3-(imidazol-4-yl)-2-oxopropyl phosphate + H2O [RHEA:11040]
  L-histidinol phosphate + H2O = L-histidinol + phosphate [RHEA:14465]
Step 7 of 9: histidinol-phosphate transaminase (EC 2.6.1.9). Genes: hisC (FOA19_12650, A0A5B6TFV4)
  L-histidinol phosphate + 2-oxoglutarate = 3-(imidazol-4-yl)-2-oxopropyl phosphate + L-glutamate [RHEA:23744]
Step 9 of 9: histidinol dehydrogenase (EC 1.1.1.23). Genes: hisD (FOA19_12645, A0A5B6TDX9)
  L-histidinol + 2 NAD(+) + H2O = L-histidine + 2 NADH + 3 H(+) [RHEA:20641]

Pathway: L-histidine biosynthesis (amino-acid biosynthesis) in Rufibacter hautae.
